Pyruvate oxidation in Loigolactobacillus backii TMW 1.1989

Genome GCF_001663675.1 (Bacilli); 2 of 10 orthologous groups present.

- AceF, Pyruvate/2-oxoglutarate dehydrogenase complex, dihydrolipoamide acyltransferase (E2) component (COG0508; EC 2.3.1.12): AYR53_RS02675 (WP_082918555.1, 630 aa)
  N(6)-[(R)-dihydrolipoyl]-L-lysyl-[protein] + acetyl-CoA = N(6)-[(R)-S(8)-acetyldihydrolipoyl]-L-lysyl-[protein] + CoA
- PflD, Pyruvate-formate lyase (COG1882; EC 2.3.1.54): AYR53_RS09360 (WP_068224192.1, 753 aa)
  formate + acetyl-CoA = pyruvate + CoA
Not found in this genome: AcoB (COG0022), PorA (COG0674), PorB (COG1013), PorG (COG1014), AcoA (COG1071), PorD (COG1144), AceE (COG2609), PDC1 (COG3961)
